# Sulfur metabolism - Cytobacillus spongiae
KEGG pathway cspg00920
Organism: Cytobacillus spongiae (Prokaryotes > Bacteria > Bacilli > Cytobacillus)
Projected from a reference pathway through KEGG orthologs, so not all of it need apply to this organism.
Class: Metabolism > Energy metabolism

Sulfur is an essential element for life and the metabolism of organic sulfur compounds plays an important role in the global sulfur cycle. Sulfur occurs in various oxidation states ranging from +6 in sulfate to -2 in sulfide (H2S). Sulfate reduction can occur in both an energy consuming assimilatory pathway and an energy producing dissimilatory pathway. The assimilatory pathway, which is found in a wide range of organisms, produces reduced sulfur compounds for the biosynthesis of S-containing amino acids and does not lead to direct excretion of sulfide. In the dissimilatory pathway, which is restricted to obligatory anaerobic bacterial and archaeal lineages, sulfate (or sulfur) is the terminal electron acceptor of the respiratory chain producing large quantities of inorganic sulfide. Both pathways start from the activation of sulfate by reaction with ATP to form adenylyl sulfate (APS). In the assimilatory pathway APS is converted to 3'-phosphoadenylyl sulfate (PAPS) and then reduced to sulfite, and sulfite is further reduced to sulfide by the assimilatory sulfite reductase. In the dissimilatory pathway APS is directly reduced to sulfite, and sulfite is further reduced to sulfide by the dissimilatory sulfite reductase. The capacity for oxidation of sulfur is quite widespread among bacteria and archaea, comprising phototrophs and chemolithoautotrophs. The SOX (sulfur-oxidation) system is a well-known sulfur oxidation pathway and is found in both photosynthetic and non-photosynthetic sulfur-oxidizing bacteria. Green sulfur bacteria and purple sulfur bacteria carry out anoxygenic photosynthesis with reduced sulfur compounds such as sulfide and elemental sulfur, as well as thiosulfate (in some species with the SOX system), as the electron donor for photoautotrophic growth. In some chemolithoautotrophic sulfur oxidizers (such as Thiobacillus denitrificans), it has been suggested that dissimilatory sulfur reduction enzymes operate in the reverse direction, forming a sulfur oxidation pathway from sulfite to APS and then to sulfate.

[Cysteine biosynthesis, serine => cysteine (module M00021, complete in this genome)]
1. L-Serine => O-Acetyl-L-serine. L-Serine + Acetyl-CoA <=> O-Acetyl-L-serine + CoA (R00586, EC 2.3.1.30). Catalysed by serine O-acetyltransferase: cysE (LS684_00610).
2. O-Acetyl-L-serine + Hydrogen sulfide => L-Cysteine. O-Acetyl-L-serine + Hydrogen sulfide <=> L-Cysteine + Acetate (R00897, EC 2.5.1.47). Catalysed by cysteine synthase: cysK (LS684_00435), cysK (LS684_16535).

[Assimilatory sulfate reduction, sulfate => H2S (module M00176, partly present)]
1. Sulfate <=> Adenylyl sulfate. ATP + Sulfate <=> Diphosphate + Adenylyl sulfate (R00529, EC 2.7.7.4). Catalysed by sulfate adenylyltransferase: sat (LS684_22725).
2. Adenylyl sulfate => 3'-Phosphoadenylyl sulfate. ATP + Adenylyl sulfate <=> ADP + 3'-Phosphoadenylyl sulfate (R00509, EC 2.7.1.25). Catalysed by adenylylsulfate kinase: cysC (LS684_22720).
3. 3'-Phosphoadenylyl sulfate => Sulfite. Thioredoxin + 3'-Phosphoadenylyl sulfate <=> Thioredoxin disulfide + Sulfite + Adenosine 3',5'-bisphosphate (R02021, EC 1.8.4.8). Catalysed by phosphoadenosine phosphosulfate reductase: LS684_22735.
4. Sulfite <=> Hydrogen sulfide. Reaction R00858 or R00859. No gene is listed for this step.

[Further reactions]
  3'-Phosphoadenylyl sulfate => Adenylyl sulfate. 3'-Phosphoadenylyl sulfate + H2O <=> Adenylyl sulfate + Orthophosphate (R00508, EC 3.1.3.7). Catalysed by bifunctional oligoribonuclease and PAP phosphatase NrnA: LS684_16105.
  O-Succinyl-L-homoserine + Hydrogen sulfide => Succinate + L-Homocysteine. O-Succinyl-L-homoserine + Hydrogen sulfide <=> L-Homocysteine + Succinate (R01288, EC 2.5.1.48). Catalysed by cystathionine gamma-synthase: LS684_21410.
  L-Homocysteine => Hydrogen sulfide. L-Homocysteine + H2O <=> Hydrogen sulfide + Ammonia + 2-Oxobutanoate (R01283, EC 4.4.1.2). Catalysed by cystathionine gamma-lyase / homocysteine desulfhydrase: LS684_14025.
  Thiosulfate => Sulfite. Thiosulfate + Cyanide ion <=> Sulfite + Thiocyanate (R01931, EC 2.8.1.1). Catalysed by thiosulfate/3-mercaptopyruvate sulfurtransferase: LS684_12890.
  L-Homoserine => O-Succinyl-L-homoserine. Succinyl-CoA + L-Homoserine <=> CoA + O-Succinyl-L-homoserine (R01777, EC 2.3.1.46). Catalysed by homoserine O-succinyltransferase/O-acetyltransferase: metA (LS684_12780).

[Compounds on the reference map, across all species]
Acetate; Succinate; 3'-Phosphoadenylyl sulfate; Adenosine 3',5'-bisphosphate; Sulfate; L-Serine; Acetaldehyde; Sulfur; Sulfite; L-Cysteine; L-Homocysteine; Adenylyl sulfate; Taurine; L-Homoserine; Hydrogen sulfide; Thiosulfate; Methanethiol; Dimethyl sulfide; O-Acetyl-L-serine; O-Succinyl-L-homoserine; Trithionate; Tetrathionate; 2-(Methylthio)ethanesulfonate; S,S-Dimethyl-beta-propiothetin; 3-(Methylthio)propanoate; Dimethyl sulfone; Dimethyl sulfoxide; Methanesulfonic acid; Alkanesulfonate; S-Sulfanylglutathione; Polysulfide; 3-(Methylthio)propanoyl-CoA; 3-(Methylthio)acryloyl-CoA; Protein-trisulfide

[Modules complete in this genome]
  Cysteine biosynthesis, serine => cysteine (M00021)

[Related pathways]
  Glycine, serine and threonine metabolism; Cysteine and methionine metabolism; Methane metabolism; Other carbon fixation pathways
